Organism: Cohnella pontilimi. Proteins placed by automatic annotation (unreviewed entries).

Member: glucosamine-1-phosphate N-acetyltransferase (EC 2.3.1.157); UDP-N-acetylglucosamine diphosphorylase (EC 2.7.7.23). Genes: glmU (E5161_20000, A0A4U0F282)
  alpha-D-glucosamine 1-phosphate + acetyl-CoA = N-acetyl-alpha-D-glucosamine 1-phosphate + CoA + H(+) [RHEA:13725]
  N-acetyl-alpha-D-glucosamine 1-phosphate + UTP + H(+) = UDP-N-acetyl-alpha-D-glucosamine + diphosphate [RHEA:13509]

Pathway: LPS lipid A biosynthesis (bacterial outer membrane biogenesis) in Cohnella pontilimi.
